# Biosynthesis of siderophore group nonribosomal peptides - Roseomonas sp. FDAARGOS_362
KEGG pathway ros01053
Organism: Roseomonas sp. FDAARGOS_362 (Prokaryotes > Bacteria > Alphaproteobacteria > Roseomonas)
Derived from the reference map by orthology, which does not show that the pathway is active here.
Class: Metabolism > Metabolism of terpenoids and polyketides

Reactions
* Chorismate <=> Isochorismate (R01717, EC 5.4.4.2). Catalysed by isochorismate synthase: CTJ15_16040.
* Isochorismate => (2S,3S)-2,3-Dihydro-2,3-dihydroxybenzoate. Isochorismate + H2O <=> (2S,3S)-2,3-Dihydro-2,3-dihydroxybenzoate + Pyruvate (R03037, EC 3.3.2.1). Catalysed by bifunctional isochorismate lyase / aryl carrier protein: CTJ15_16030.
* (2S,3S)-2,3-Dihydro-2,3-dihydroxybenzoate => 2,3-Dihydroxybenzoate. (2S,3S)-2,3-Dihydro-2,3-dihydroxybenzoate + NAD+ <=> 2,3-Dihydroxybenzoate + NADH + H+ (R01505, EC 1.3.1.28). Catalysed by 2,3-dihydro-2,3-dihydroxybenzoate dehydrogenase: CTJ15_16015.
* 2,3-Dihydroxybenzoate => Enterochelin. 6 ATP + 3 2,3-Dihydroxybenzoate + 3 L-Serine <=> Enterochelin + 6 AMP + 6 Diphosphate (R07644, EC 6.3.2.14). Catalysed by bifunctional isochorismate lyase / aryl carrier protein: CTJ15_16030; 2,3-dihydroxybenzoate---[aryl-carrier protein] ligase: entE (CTJ15_16035); L-serine---[L-seryl-carrier protein] ligase: CTJ15_16020.

Compounds on the reference map, across all species
2,3-Dihydroxybenzoate; Chorismate; Salicylate; Isochorismate; (2S,3S)-2,3-Dihydro-2,3-dihydroxybenzoate; Enterochelin; Vibriobactin; Pyochelin; Yersiniabactin; Mycobactin S; Corynebactin; Myxochelin A; Myxochelin B

Related pathways
* Phenylalanine, tyrosine and tryptophan biosynthesis
